Pathway: Biotin metabolism - Rhodobacteraceae bacterium SC52
KEGG pathway faq00780
Organism: Rhodobacteraceae bacterium SC52 (Prokaryotes > Bacteria > Alphaproteobacteria > unclassified Paracoccaceae)
Derived from the reference map by orthology, which does not show that the pathway is active here.
Only part of this genome's gene assignments is listed here.
Class: Metabolism > Metabolism of cofactors and vitamins

Biotin (vitamin H or vitamin B7) is the essential cofactor of biotin-dependent carboxylases, such as pyruvate carboxylase and acetyl-CoA carboxylase. Mammals cannot synthesize biotin, while in bacteria, fungi, and plants it is synthesized from pimelate thioester through different pathways. In E. coli and many organisms, pimelate thioester is derived from malonyl-ACP. The pathway starts with the methylation to malonyl-ACP methyl ester, followed by the fatty acid chain elongation cycle to form pimeloyl-ACP methyl ester, which is then demethylated to form pimeloyl-ACP. Pimeloyl-ACP is converted to biotin through the final four steps in the biotin bicyclic ring assembly, which are conserved among biotin-producing organisms. In B. subtilis, biotin is derived from pimeloyl-ACP formed by oxidative cleavage of long-chain acyl-ACPs. Some bacteria synthesize biotin from pimeloyl-CoA derived from pimelate. Biotin is covalently attached to biotin-dependent carboxylase by biotin protein ligase, also known as holocarboxylase synthase in mammals, to form an active holocarboxylase. After degradation of the biotinylated carboxylase into biocytin, it is further degraded by biotinidase to release free biotin, which is recycled in holocarboxylase synthesis. Biotin is catabolized by beta-oxidation of the valeric acid side chain or oxidation of sulfur in the heterocyclic ring.

Pimeloyl-ACP biosynthesis, BioC-BioH pathway, malonyl-ACP => pimeloyl-ACP (module M00572, partly present):
(1) Malonyl-[acyl-carrier protein] => Malonyl-[acp] methyl ester. Reaction R09543.
(2) Malonyl-[acp] methyl ester => 3-Ketoglutaryl-[acp] methyl ester. Malonyl-[acp] methyl ester + Malonyl-[acyl-carrier protein] <=> 3-Ketoglutaryl-[acp] methyl ester + CO2 + Acyl-carrier protein (R10115, EC 2.3.1.179, 2.3.1.41). Catalysed by 3-oxoacyl-[acyl-carrier-protein] synthase I: fabB (G5B39_05940); 3-oxoacyl-[acyl-carrier-protein] synthase II: fabF (G5B39_06510).
(3) 3-Ketoglutaryl-[acp] methyl ester => 3-Hydroxyglutaryl-[acp] methyl ester. 3-Ketoglutaryl-[acp] methyl ester + NADPH + H+ <=> 3-Hydroxyglutaryl-[acp] methyl ester + NADP+ (R10116, EC 1.1.1.100). Catalysed by 3-oxoacyl-[acyl-carrier protein] reductase: fabG (G5B39_07325), G5B39_14915.
(4) 3-Hydroxyglutaryl-[acp] methyl ester => Enoylglutaryl-[acp] methyl ester. 3-Hydroxyglutaryl-[acp] methyl ester <=> Enoylglutaryl-[acp] methyl ester + H2O (R10117, EC 4.2.1.59). Catalysed by 3-hydroxyacyl-[acyl-carrier-protein] dehydratase: fabZ (G5B39_06215).
(5) Enoylglutaryl-[acp] methyl ester => Glutaryl-[acp] methyl ester. Enoylglutaryl-[acp] methyl ester + NADPH + H+ <=> Glutaryl-[acp] methyl ester + NADP+ (R10118, EC 1.3.1.10). Catalysed by enoyl-[acyl-carrier protein] reductase I: G5B39_05935, fabI (G5B39_12100), fabI (G5B39_17075).
(6) Glutaryl-[acp] methyl ester => 3-Ketopimeloyl-[acp] methyl ester. Glutaryl-[acp] methyl ester + Malonyl-[acyl-carrier protein] <=> 3-Ketopimeloyl-[acp] methyl ester + CO2 + Acyl-carrier protein (R10119, EC 2.3.1.179, 2.3.1.41). Catalysed by 3-oxoacyl-[acyl-carrier-protein] synthase I: fabB; 3-oxoacyl-[acyl-carrier-protein] synthase II: fabF.
(7) 3-Ketopimeloyl-[acp] methyl ester => 3-Hydroxypimeloyl-[acp] methyl ester. 3-Ketopimeloyl-[acp] methyl ester + NADPH + H+ <=> 3-Hydroxypimeloyl-[acp] methyl ester + NADP+ (R10120, EC 1.1.1.100). Catalysed by 3-oxoacyl-[acyl-carrier protein] reductase: fabG, G5B39_14915.
(8) 3-Hydroxypimeloyl-[acp] methyl ester => Enoylpimeloyl-[acp] methyl ester. 3-Hydroxypimeloyl-[acp] methyl ester <=> Enoylpimeloyl-[acp] methyl ester + H2O (R10121, EC 4.2.1.59). Catalysed by 3-hydroxyacyl-[acyl-carrier-protein] dehydratase: fabZ.
(9) Enoylpimeloyl-[acp] methyl ester => Pimeloyl-[acyl-carrier protein] methyl ester. Enoylpimeloyl-[acp] methyl ester + NADPH + H+ <=> Pimeloyl-[acyl-carrier protein] methyl ester + NADP+ (R10122, EC 1.3.1.10). Catalysed by enoyl-[acyl-carrier protein] reductase I: G5B39_05935, fabI.
(10) Pimeloyl-[acyl-carrier protein] methyl ester => Pimeloyl-[acyl-carrier protein]. Reaction R09725.

Further reactions:
Biotin => Biotinyl-5'-AMP. ATP + Biotin <=> Diphosphate + Biotinyl-5'-AMP (R01074, EC 6.3.4.15). Catalysed by BirA family transcriptional regulator, biotin operon repressor / biotin---[acetyl-CoA-carboxylase] ligase: G5B39_00515.
Biotinyl-5'-AMP => Holo-[carboxylase]. Biotinyl-5'-AMP + Apo-[carboxylase] <=> AMP + Holo-[carboxylase] (R05145, EC 6.3.4.15). Catalysed by BirA family transcriptional regulator, biotin operon repressor / biotin---[acetyl-CoA-carboxylase] ligase: G5B39_00515.
